Glyoxylate and dicarboxylate metabolism in Naumovozyma castellii
Subsystem of ecModel (Yeast-Species-GEMs, ec_Naumovozyma_castellii_GEM), a genome-scale metabolic model of Naumovozyma castellii. It holds 46 reactions and 27 genes.

1. catalase, EC 1.11.1.6
   2 hydrogen peroxide => 2 H2O + oxygen  (cytoplasm)
   Genes: CTT1

2. methylisocitrate lyase, EC 4.1.3.30
   (2S,3R)-3-hydroxybutane-1,2,3-tricarboxylic acid => pyruvate + succinate  (mitochondrion)
   Genes: ICL2

3. pyruvate dehydrogenase (No1)
   CoA [mitochondrion] + NAD [mitochondrion] + pyruvate [mitochondrion] + 3.9739e-06 prot_G0VKJ3 [cytoplasm] + 3.9739e-06 prot_G0V725 [cytoplasm] + 3.9739e-06 prot_G0V9G1 [cytoplasm] + 3.9739e-06 prot_G0VIE2 [cytoplasm] + 3.9739e-06 prot_G0VIX5 [cytoplasm] => acetyl-CoA [mitochondrion] + CO2 [mitochondrion] + NADH [mitochondrion]
   Genes: PDB1 and PDA1 and NCAS0J00500 and PDX1 and LAT1

4. acetyl-CoA C-acetyltransferase, EC 2.3.1.9
   2 acetyl-CoA => acetoacetyl-CoA + CoA  (mitochondrion)
   Genes: ERG10

5. acetyl-CoA C-acetyltransferase (reversible), EC 2.3.1.9
   acetoacetyl-CoA + CoA => 2 acetyl-CoA  (mitochondrion)
   Genes: ERG10

6. citrate synthase, EC 2.3.3.1
   acetyl-CoA + H2O + oxaloacetate => citrate + CoA + H+  (mitochondrion)
   Genes: CIT1 or CIT3

7. citrate to cis-aconitate(3-), EC 4.2.1.3
   citrate => cis-aconitate + H2O  (mitochondrion)
   Genes: ACO1

8. cis-aconitate(3-) to isocitrate, EC 4.2.1.3
   cis-aconitate + H2O => isocitrate  (mitochondrion)
   Genes: ACO1

9. cis-aconitate(3-) to isocitrate (reversible), EC 4.2.1.3
   isocitrate => cis-aconitate + H2O  (mitochondrion)
   Genes: ACO1

10. citrate to cis-aconitate(3-) (reversible), EC 4.2.1.3
   cis-aconitate + H2O => citrate  (mitochondrion)
   Genes: ACO1

11. catalase (No1)
   2 hydrogen peroxide [peroxisome] + 2.2222e-09 prot_G0VBK4 [cytoplasm] => 2 H2O [peroxisome] + oxygen [peroxisome]
   Genes: CTA1

12. glutamine synthetase (No1)
   ammonium + ATP + L-glutamate + 3.9124e-05 prot_G0V981 => ADP + H+ + L-glutamine + phosphate  (cytoplasm)
   Genes: GLN1

13. malate synthase (No1)
   acetyl-CoA [peroxisome] + glyoxylate [peroxisome] + H2O [peroxisome] + 9.992e-06 prot_G0VIA3 [cytoplasm] => (S)-malate [peroxisome] + CoA [peroxisome] + H+ [peroxisome]
   Genes: MLS1

14. malate dehydrogenase, peroxisomal (No1)
   (S)-malate [peroxisome] + NAD [peroxisome] + 1.5432e-05 prot_G0V668 [cytoplasm] => H+ [peroxisome] + NADH [peroxisome] + oxaloacetate [peroxisome]
   Genes: MDH3

15. citrate synthase, peroxisomal, EC 2.3.3.16
   acetyl-CoA + H2O + oxaloacetate => citrate + CoA + H+  (peroxisome)
   Genes: CIT2

16. malate dehydrogenase, peroxisomal (reversible) (No1)
   H+ [peroxisome] + NADH [peroxisome] + oxaloacetate [peroxisome] + 6.101e-08 prot_G0V668 [cytoplasm] => (S)-malate [peroxisome] + NAD [peroxisome]
   Genes: MDH3

17. tetrahydrofolate aminomethyltransferase (No1)
   5,10-methenyl-THF [mitochondrion] + H2O [mitochondrion] + 3.0899e-07 prot_G0V763 [cytoplasm] + 3.0899e-07 prot_G0V801 [cytoplasm] + 3.0899e-07 prot_G0VEH3 [cytoplasm] + 3.0899e-07 prot_G0VKJ3 [cytoplasm] => 5-formyltetrahydrofolic acid [mitochondrion] + H+ [mitochondrion]
   Genes: GCV3 and GCV1 and NCAS0J00500 and GCV2

18. 2-methylcitrate synthase, EC 2.3.3.1
   H2O + oxaloacetate + propionyl-CoA => 2-methylcitrate + CoA + H+  (mitochondrion)
   Genes: CIT3

19. acetyl-CoA C-acetyltransferase, EC 2.3.1.9
   2 acetyl-CoA => acetoacetyl-CoA + CoA  (cytoplasm)
   Genes: ERG10

20. acetyl-CoA C-acetyltransferase (reversible), EC 2.3.1.9
   acetoacetyl-CoA + CoA => 2 acetyl-CoA  (cytoplasm)
   Genes: ERG10

21. malate synthase (No1)
   acetyl-CoA + glyoxylate + H2O + 9.992e-06 prot_G0VIA3 => (S)-malate + CoA + H+  (cytoplasm)
   Genes: MLS1

22. malate dehydrogenase, cytoplasmic (No1)
   (S)-malate + NAD + 1.5432e-05 prot_G0VD84 => H+ + NADH + oxaloacetate  (cytoplasm)
   Genes: MDH2

23. malate dehydrogenase, cytoplasmic (reversible) (No1)
   H+ + NADH + oxaloacetate + 6.101e-08 prot_G0VD84 => (S)-malate + NAD  (cytoplasm)
   Genes: MDH2

24. alanine glyoxylate aminotransferase, EC 2.6.1.44
   glyoxylate + L-alanine => L-glycine + pyruvate  (cytoplasm)
   Genes: AGX1

25. glycine hydroxymethyltransferase (reversible), EC 2.1.2.1
   5,10-methylenetetrahydrofolate + H2O + L-glycine => L-serine + THF  (cytoplasm)
   Genes: SHM2

26. glycine hydroxymethyltransferase, EC 2.1.2.1
   L-serine + THF => 5,10-methylenetetrahydrofolate + H2O + L-glycine  (cytoplasm)
   Genes: SHM2

27. citrate to cis-aconitate(3-), cytoplasmic, EC 4.2.1.3
   citrate => cis-aconitate + H2O  (cytoplasm)
   Genes: ACO1

28. cis-aconitate(3-) to isocitrate, EC 4.2.1.3
   cis-aconitate + H2O => isocitrate  (cytoplasm)
   Genes: ACO1

29. isocitrate lyase, EC 4.1.3.1, 4.1.3.30
   isocitrate => glyoxylate + succinate  (cytoplasm)
   Genes: ICL1

30. cis-aconitate(3-) to isocitrate (reversible), EC 4.2.1.3
   isocitrate => cis-aconitate + H2O  (cytoplasm)
   Genes: ACO1

31. citrate to cis-aconitate(3-), cytoplasmic (reversible), EC 4.2.1.3
   cis-aconitate + H2O => citrate  (cytoplasm)
   Genes: ACO1

32. glycine cleavage system (No1)
   L-glycine [mitochondrion] + NAD [mitochondrion] + THF [mitochondrion] + 3.0899e-07 prot_G0V763 [cytoplasm] + 3.0899e-07 prot_G0V801 [cytoplasm] + 3.0899e-07 prot_G0VEH3 [cytoplasm] + 3.0899e-07 prot_G0VKJ3 [cytoplasm] => 5,10-methylenetetrahydrofolate [mitochondrion] + ammonium [mitochondrion] + CO2 [mitochondrion] + NADH [mitochondrion]
   Genes: GCV3 and GCV1 and NCAS0J00500 and GCV2

33. glycine hydroxymethyltransferase (reversible) (No1)
   5,10-methylenetetrahydrofolate [mitochondrion] + H2O [mitochondrion] + L-glycine [mitochondrion] + 1.7581e-05 prot_G0VA89 [cytoplasm] => L-serine [mitochondrion] + THF [mitochondrion]
   Genes: SHM1

34. glycine hydroxymethyltransferase (No1)
   L-serine [mitochondrion] + THF [mitochondrion] + 1.8519e-05 prot_G0VA89 [cytoplasm] => 5,10-methylenetetrahydrofolate [mitochondrion] + H2O [mitochondrion] + L-glycine [mitochondrion]
   Genes: SHM1

35. glycine-cleavage complex (lipoamide) (No1)
   H+ [mitochondrion] + L-glycine [mitochondrion] + lipoamide [mitochondrion] + 4.2801e-07 prot_G0V763 [cytoplasm] + 4.2801e-07 prot_G0V801 [cytoplasm] + 4.2801e-07 prot_G0VEH3 [cytoplasm] + 4.2801e-07 prot_G0VKJ3 [cytoplasm] => CO2 [mitochondrion] + S(8)-aminomethyldihydrolipoamide [mitochondrion]
   Genes: GCV3 and GCV1 and NCAS0J00500 and GCV2

36. glycine-cleavage system (lipoamide) (No1)
   S(8)-aminomethyldihydrolipoamide [mitochondrion] + THF [mitochondrion] + 3.0899e-07 prot_G0V763 [cytoplasm] + 3.0899e-07 prot_G0V801 [cytoplasm] + 3.0899e-07 prot_G0VEH3 [cytoplasm] + 3.0899e-07 prot_G0VKJ3 [cytoplasm] => 5,10-methylenetetrahydrofolate [mitochondrion] + ammonium [mitochondrion] + dihydrolipoamide [mitochondrion]
   Genes: GCV3 and GCV1 and NCAS0J00500 and GCV2

37. glycine-cleavage complex (lipoamide) (arm)
   dihydrolipoamide + NAD => pmet_r_0505  (mitochondrion)
   Genes: (GCV3 and GCV1 and NCAS0J00500 and GCV2) or (KGD2 and NCAS0J00500 and KGD1)

38. glycine-cleavage complex (lipoamide) (No1)
   3.0899e-07 prot_G0V763 [cytoplasm] + 3.0899e-07 prot_G0V801 [cytoplasm] + 3.0899e-07 prot_G0VEH3 [cytoplasm] + 3.0899e-07 prot_G0VKJ3 [cytoplasm] + pmet_r_0505 [mitochondrion] => H+ [mitochondrion] + lipoamide [mitochondrion] + NADH [mitochondrion]
   Genes: GCV3 and GCV1 and NCAS0J00500 and GCV2

39. oxoglutarate dehydrogenase (lipoamide) (No1)
   2-oxoglutarate [mitochondrion] + H+ [mitochondrion] + lipoamide [mitochondrion] + 4.2801e-07 prot_G0VKJ3 [cytoplasm] + 4.2801e-07 prot_G0V9W9 [cytoplasm] + 4.2801e-07 prot_G0VBW9 [cytoplasm] => CO2 [mitochondrion] + S(8)-succinyldihydrolipoamide [mitochondrion]
   Genes: KGD2 and NCAS0J00500 and KGD1

40. oxoglutarate dehydrogenase (dihydrolipoamide S-succinyltransferase) (No1)
   CoA [mitochondrion] + S(8)-succinyldihydrolipoamide [mitochondrion] + 3.0899e-07 prot_G0VKJ3 [cytoplasm] + 3.0899e-07 prot_G0V9W9 [cytoplasm] + 3.0899e-07 prot_G0VBW9 [cytoplasm] => dihydrolipoamide [mitochondrion] + succinyl-CoA [mitochondrion]
   Genes: KGD2 and NCAS0J00500 and KGD1

41. glycine-cleavage complex (lipoamide) (No2)
   3.0899e-07 prot_G0VKJ3 [cytoplasm] + pmet_r_0505 [mitochondrion] + 3.0899e-07 prot_G0V9W9 [cytoplasm] + 3.0899e-07 prot_G0VBW9 [cytoplasm] => H+ [mitochondrion] + lipoamide [mitochondrion] + NADH [mitochondrion]
   Genes: KGD2 and NCAS0J00500 and KGD1

42. glycine-cleavage complex (lipoylprotein) (No1)
   H+ [mitochondrion] + L-glycine [mitochondrion] + lipoylprotein [mitochondrion] + 3.0899e-07 prot_G0V763 [cytoplasm] + 3.0899e-07 prot_G0V801 [cytoplasm] + 3.0899e-07 prot_G0VEH3 [cytoplasm] + 3.0899e-07 prot_G0VKJ3 [cytoplasm] => CO2 [mitochondrion] + S(8)-aminomethyldihydrolipoylprotein [mitochondrion]
   Genes: GCV3 and GCV1 and NCAS0J00500 and GCV2

43. glycine-cleavage complex (lipoylprotein) (No1)
   S(8)-aminomethyldihydrolipoylprotein [mitochondrion] + THF [mitochondrion] + 3.0899e-07 prot_G0V763 [cytoplasm] + 3.0899e-07 prot_G0V801 [cytoplasm] + 3.0899e-07 prot_G0VEH3 [cytoplasm] + 3.0899e-07 prot_G0VKJ3 [cytoplasm] => 5,10-methylenetetrahydrofolate [mitochondrion] + ammonium [mitochondrion] + dihydrolipoylprotein [mitochondrion]
   Genes: GCV3 and GCV1 and NCAS0J00500 and GCV2

44. glycine-cleavage complex (lipoylprotein) (No1)
   dihydrolipoylprotein [mitochondrion] + NAD [mitochondrion] + 3.0899e-07 prot_G0V763 [cytoplasm] + 3.0899e-07 prot_G0V801 [cytoplasm] + 3.0899e-07 prot_G0VEH3 [cytoplasm] + 3.0899e-07 prot_G0VKJ3 [cytoplasm] => H+ [mitochondrion] + lipoylprotein [mitochondrion] + NADH [mitochondrion]
   Genes: GCV3 and GCV1 and NCAS0J00500 and GCV2

45. malate dehydrogenase (No1)
   (S)-malate [mitochondrion] + NAD [mitochondrion] + 1.5432e-05 prot_G0VJG3 [cytoplasm] => H+ [mitochondrion] + NADH [mitochondrion] + oxaloacetate [mitochondrion]
   Genes: MDH1

46. malate dehydrogenase (reversible) (No1)
   H+ [mitochondrion] + NADH [mitochondrion] + oxaloacetate [mitochondrion] + 6.101e-08 prot_G0VJG3 [cytoplasm] => (S)-malate [mitochondrion] + NAD [mitochondrion]
   Genes: MDH1

Genes: CIT3, ERG10, AGX1, CTT1, ACO1, CIT1, CIT2, SHM2, ICL1, ICL2, CTA1, GLN1, GCV3, GCV1, NCAS0J00500, GCV2, SHM1, KGD2, KGD1, MDH1, MDH2, MDH3, MLS1, PDB1, PDA1, PDX1, LAT1